MapMan bin: RNA processing > pre-mRNA splicing > U2-type-intron-specific major spliceosome > U4/U6 U5 small nuclear ribonucleoprotein particle (snRNP)
Species: Prasinoderma coloniale
Database: MapMan bin assignment (PLAZA 5.0)
Identifier: 16.2.1.5
Parent bin: RNA processing > pre-mRNA splicing > U2-type-intron-specific major spliceosome
Child terms with annotated genes: RNA processing > pre-mRNA splicing > U2-type-intron-specific major spliceosome > U4/U6 U5 small nuclear ribonucleoprotein particle (snRNP) > protein factor (SNU23) (1); RNA processing > pre-mRNA splicing > U2-type-intron-specific major spliceosome > U4/U6 U5 small nuclear ribonucleoprotein particle (snRNP) > protein factor (PRPF3) (1); RNA processing > pre-mRNA splicing > U2-type-intron-specific major spliceosome > U4/U6 U5 small nuclear ribonucleoprotein particle (snRNP) > protein factor (USP39) (1)

RNA processing > pre-mRNA splicing > U2-type-intron-specific major spliceosome > U4/U6 U5 small nuclear ribonucleoprotein particle (snRNP) > protein factor (SNU23) (1):
- PRCOL_00000245

RNA processing > pre-mRNA splicing > U2-type-intron-specific major spliceosome > U4/U6 U5 small nuclear ribonucleoprotein particle (snRNP) > protein factor (PRPF3) (1):
PRCOL_00003477

RNA processing > pre-mRNA splicing > U2-type-intron-specific major spliceosome > U4/U6 U5 small nuclear ribonucleoprotein particle (snRNP) > protein factor (USP39) (1):
- PRCOL_00000942
